One subsystem of EMBL GEMs Kriegella aquimaris DSM 19886, a genome-scale metabolic model of Kriegella aquimaris DSM 19886: 30 reactions and 18 genes.
The model file names no subsystems; reactions are grouped by the subsystem or pathway that their identifiers have in BiGG, VMH, KEGG or MetaCyc, so a group may be only a fragment of its pathway.

1. D-alanine-D-alanine dipeptidase, EC 3.4.13.22
   D-Alanyl-D-alanine + H2O -> 2 D-Alanine  (cytosol)
   Genes: WP_089893147.1

2. L-alanyl-gamma-glutamate epimerase, EC 5.1.1.20
   L-alanine-D-glutamate <-> L-alanine-L-glutamate  (cytosol)
   Genes: WP_089888199.1 or WP_089892097.1

3. L-alanyl-gamma-L-glutamate peptidase, EC 3.4.13.18
   L-alanine-L-glutamate + H2O -> L-Alanine + L-Glutamate  (cytosol)
   Genes: WP_089885411.1

4. Murein D,D-endopeptidase (murein4px4px4p) (periplasm)
   H2O + Three disacharide linked murein units (tetrapeptide crosslinked tetrapeptide (A2pm->D-ala) & tetrapeptide corsslinked tetrapeptide (A2pm->D-ala)) (middle of chain) -> Three disacharide linked murein units (tetrapeptide crosslinked tetrapeptide (A2pm->D-ala), one uncrosslinked tetrapaptide) (middle of chain)  (periplasm)

5. Murein lytic transglycosylase (murein4px4p4p) (periplasm)
   Three disacharide linked murein units (tetrapeptide crosslinked tetrapeptide (A2pm->D-ala), one uncrosslinked tetrapaptide) (middle of chain) -> N-Acetyl-D-glucosamine(anhydrous)N-Acetylmuramyl-tetrapeptide + Two disacharide linked murein units, tetrapeptide corsslinked tetrapeptide (A2pm->D-ala) (middle of chain)  (periplasm)
   Genes: WP_089888989.1

6. N-Acetyl-D-glucosamine(anhydrous)N-Acetylmuramyl-tetrapeptide amidase (periplasm)
   N-Acetyl-D-glucosamine(anhydrous)N-Acetylmuramyl-tetrapeptide + H2O -> L-alanine-D-glutamate-meso-2,6-diaminoheptanedioate-D-alanine + N-Acetyl-D-glucosamine(anhydrous)N-Acetylmuramic acid  (periplasm)
   Genes: WP_089885296.1 or WP_089887330.1

7. GlcNAc-anhMurNAc transport in via proton symport (periplasm)
   N-Acetyl-D-glucosamine(anhydrous)N-Acetylmuramic acid [periplasm] + H+ [periplasm] -> N-Acetyl-D-glucosamine(anhydrous)N-Acetylmuramic acid [cytosol] + H+ [cytosol]
   Genes: WP_089885348.1

8. N-Acetyl-D-glucosamine(anhydrous)N-Acetylmuramyl beta -1,4-N-acetylglucosaminidase
   N-Acetyl-D-glucosamine(anhydrous)N-Acetylmuramic acid + H2O -> N-Acetyl-D-glucosamine + 1,6-anhydrous-N-Acetylmuramate  (cytosol)

9. N-acetylglucosamine kinase, EC 2.7.1.59
   N-Acetyl-D-glucosamine + ATP -> N-Acetyl-D-glucosamine 6-phosphate + ADP + H+  (cytosol)

10. 1,6-anhydrous-N-Acetylmuramate kinase
   1,6-anhydrous-N-Acetylmuramate + ATP + H2O -> N-acetylmuramate 6-phosphate + ADP + H+  (cytosol)
   Genes: WP_089885355.1

11. GlcNAc-anhMurNAc tetrapeptide transport in via proton symport (periplasm)
   N-Acetyl-D-glucosamine(anhydrous)N-Acetylmuramyl-tetrapeptide [periplasm] + H+ [periplasm] -> N-Acetyl-D-glucosamine(anhydrous)N-Acetylmuramyl-tetrapeptide [cytosol] + H+ [cytosol]
   Genes: WP_089885348.1

12. N-Acetyl-D-glucosamine(anhydrous)N-Acetylmuramyl-tetrapeptide amidase
   N-Acetyl-D-glucosamine(anhydrous)N-Acetylmuramyl-tetrapeptide + H2O -> L-alanine-D-glutamate-meso-2,6-diaminoheptanedioate-D-alanine + N-Acetyl-D-glucosamine(anhydrous)N-Acetylmuramic acid  (cytosol)
   Genes: WP_089885296.1 or WP_089887330.1

13. Tetrapeptide L,D-carboxypeptidase
   L-alanine-D-glutamate-meso-2,6-diaminoheptanedioate-D-alanine + H2O -> L-alanine-D-glutamate-meso-2,6-diaminoheptanedioate + D-Alanine  (cytosol)
   Genes: WP_089892848.1

14. UDP-N-acetylmuramate:L-alanyl-gamma-D-glutamyl-meso-diaminopimelate ligase
   L-alanine-D-glutamate-meso-2,6-diaminoheptanedioate + ATP + UDP-N-acetylmuramate -> ADP + H+ + Phosphate + UDP-N-acetylmuramoyl-L-alanyl-D-gamma-glutamyl-meso-2,6-diaminopimelate  (cytosol)
   Genes: WP_089893992.1

15. UDP-N-acetylmuramate:L-alanyl-gamma-D-glutamyl-meso-diaminopimelate-D-alanine ligase
   L-alanine-D-glutamate-meso-2,6-diaminoheptanedioate-D-alanine + ATP + UDP-N-acetylmuramate -> ADP + H+ + Phosphate + UDP-N-acetylmuramoyl-L-alanyl-D-gamma-glutamyl-meso-2,6-diaminopimelate-D-alanine  (cytosol)
   Genes: WP_089893992.1

16. UDP-N-acetylmuramoyl-L-alanyl-D-gamma-glutamyl-meso-2,6-diaminopimelate-D-alanine L,D-carboxypeptidase
   H2O + UDP-N-acetylmuramoyl-L-alanyl-D-gamma-glutamyl-meso-2,6-diaminopimelate-D-alanine -> D-Alanine + UDP-N-acetylmuramoyl-L-alanyl-D-gamma-glutamyl-meso-2,6-diaminopimelate  (cytosol)
   Genes: WP_089892848.1

17. N-Acetyl-D-glucosamine(anhydrous)N-Acetylmuramyl-tetrapeptide L,D-carboxypeptidase
   N-Acetyl-D-glucosamine(anhydrous)N-Acetylmuramyl-tetrapeptide + H2O -> D-Alanine + N-Acetyl-D-glucosamine(anhydrous)N-Acetylmuramyl-tripeptide  (cytosol)
   Genes: WP_089892848.1

18. N-Acetyl-D-glucosamine(anhydrous)N-Acetylmuramyl-tripeptide amidase
   N-Acetyl-D-glucosamine(anhydrous)N-Acetylmuramyl-tripeptide + H2O -> L-alanine-D-glutamate-meso-2,6-diaminoheptanedioate + N-Acetyl-D-glucosamine(anhydrous)N-Acetylmuramic acid  (cytosol)
   Genes: WP_089885296.1 or WP_089887330.1

19. N-Acetyl-D-glucosamine(anhydrous)N-Acetylmuramyl-tetrapeptide beta -1,4-N-acetylglucosaminidase
   N-Acetyl-D-glucosamine(anhydrous)N-Acetylmuramyl-tetrapeptide + H2O -> N-Acetyl-D-glucosamine + 1,6-anhydrous-N-Acetylmuramyl-tetrapeptide  (cytosol)

20. Anhydrous-N-Acetylmuramyl-tetrapeptide amidase
   1,6-anhydrous-N-Acetylmuramyl-tetrapeptide + H2O -> L-alanine-D-glutamate-meso-2,6-diaminoheptanedioate-D-alanine + 1,6-anhydrous-N-Acetylmuramate  (cytosol)
   Genes: WP_089885296.1 or WP_089887330.1

21. Anhydrous-N-Acetylmuramyl-tetrapeptide L,D-carboxypeptidase
   1,6-anhydrous-N-Acetylmuramyl-tetrapeptide + H2O -> D-Alanine + 1,6-anhydrous-N-Acetylmuramyl-tripeptide  (cytosol)
   Genes: WP_089892848.1

22. Anhydrous-N-Acetylmuramyl-tripeptide amidase
   1,6-anhydrous-N-Acetylmuramyl-tripeptide + H2O -> L-alanine-D-glutamate-meso-2,6-diaminoheptanedioate + 1,6-anhydrous-N-Acetylmuramate  (cytosol)
   Genes: WP_089885296.1 or WP_089887330.1

23. Murein D,D-endopeptidase (murein4px4p) (periplasm)
   H2O + Two disacharide linked murein units, tetrapeptide corsslinked tetrapeptide (A2pm->D-ala) (middle of chain) -> Two linked disacharide tetrapeptide murein units (uncrosslinked, middle of chain)  (periplasm)

24. Murein lytic transglycosylase (murein4p4p) (periplasm)
   Two linked disacharide tetrapeptide murein units (uncrosslinked, middle of chain) -> 2 N-Acetyl-D-glucosamine(anhydrous)N-Acetylmuramyl-tetrapeptide  (periplasm)
   Genes: WP_089888989.1

25. Murein L,D-endopeptidase (murein3px3p) (periplasm)
   H2O + Two disacharide linked murein units, tripeptide crosslinked tripeptide (A2pm->A2pm) (middle of chain) -> Two linked disacharide tripeptide murein units (uncrosslinked, middle of chain)  (periplasm)
   Genes: WP_089886724.1 or WP_089887642.1 or WP_089888225.1 or WP_089889004.1 or WP_089889187.1 or WP_089893305.1 or WP_089893874.1

26. Murein lytic transglycosylase (murein3p3p) (periplasm)
   Two linked disacharide tripeptide murein units (uncrosslinked, middle of chain) -> 2 N-Acetyl-D-glucosamine(anhydrous)N-Acetylmuramyl-tripeptide  (periplasm)
   Genes: WP_089888989.1

27. N-Acetyl-D-glucosamine(anhydrous)N-Acetylmuramyl-tripeptide amidase (periplasm)
   N-Acetyl-D-glucosamine(anhydrous)N-Acetylmuramyl-tripeptide + H2O -> L-alanine-D-glutamate-meso-2,6-diaminoheptanedioate + N-Acetyl-D-glucosamine(anhydrous)N-Acetylmuramic acid  (periplasm)
   Genes: WP_089885296.1 or WP_089887330.1

28. GlcNAc-anhMurNAc tripeptide transport in via proton symport (periplasm)
   N-Acetyl-D-glucosamine(anhydrous)N-Acetylmuramyl-tripeptide [periplasm] + H+ [periplasm] -> N-Acetyl-D-glucosamine(anhydrous)N-Acetylmuramyl-tripeptide [cytosol] + H+ [cytosol]
   Genes: WP_089885348.1

29. Murein L,D-endopeptidase (murein5px3p) (periplasm)
   H2O + Two disacharide linked murein units, pentapeptide corsslinked tripeptide (A2pm->A2pm) (middle of chain) -> Two linked disacharide pentapeptide and tripeptide murein units (uncrosslinked, middle of chain)  (periplasm)
   Genes: WP_089886724.1 or WP_089887642.1 or WP_089888225.1 or WP_089889004.1 or WP_089889187.1 or WP_089893305.1 or WP_089893874.1

30. Murein lytic transglycosylase (murein4p3p) (periplasm)
   Two linked disacharide tetrapeptide and tripeptide murein units (uncrosslinked, middle of chain) -> N-Acetyl-D-glucosamine(anhydrous)N-Acetylmuramyl-tripeptide + N-Acetyl-D-glucosamine(anhydrous)N-Acetylmuramyl-tetrapeptide  (periplasm)
   Genes: WP_089888989.1

Subsystem: Murein Recycling